MapMan bin: Protein modification > phosphorylation > TKL protein kinase superfamily > protein kinase (C-Lectin)
Species: Medicago truncatula
Database: MapMan bin assignment (PLAZA 5.0)
Identifier: 18.4.1.27
Parent bin: Protein modification > phosphorylation > TKL protein kinase superfamily

Genes assigned to this bin (1):
- Medtr2g043380
